L-histidine biosynthesis in Mycobacteroides chelonae

Class: Amino-acid biosynthesis. Proteins placed by automatic annotation (unreviewed entries).

Sub-pathway: L-histidine from 5-phospho-alpha-D-ribose 1-diphosphate
Step 1 of 9: ATP phosphoribosyltransferase (EC 2.4.2.17). Genes: hisG (BKG84_01275, A0A1S1M3Y0)
  1-(5-phospho-beta-D-ribosyl)-ATP + diphosphate = 5-phospho-alpha-D-ribose 1-diphosphate + ATP [RHEA:18473]
Step 2 of 9: phosphoribosyl-ATP diphosphatase (EC 3.6.1.31). Genes: hisE (BKG84_01280, A0A0E3XPJ9)
  1-(5-phospho-beta-D-ribosyl)-ATP + H2O = 1-(5-phospho-beta-D-ribosyl)-5'-AMP + diphosphate + H(+) [RHEA:22828]
Step 3 of 9: phosphoribosyl-AMP cyclohydrolase (EC 3.5.4.19); phosphoribosyl-ATP diphosphatase (EC 3.6.1.31). Genes: hisI (BKG84_21395, A0A1S1K7L6)
  1-(5-phospho-beta-D-ribosyl)-5'-AMP + H2O = 1-(5-phospho-beta-D-ribosyl)-5-[(5-phospho-beta-D-ribosylamino)methylideneamino]imidazole-4-carboxamide [RHEA:20049]
  1-(5-phospho-beta-D-ribosyl)-ATP + H2O = 1-(5-phospho-beta-D-ribosyl)-5'-AMP + diphosphate + H(+) [RHEA:22828]
Step 4 of 9: 1-(5-phosphoribosyl)-5-[(5-phosphoribosylamino)methylideneamino]imidazole-4-carboxamide isomerase (EC 5.3.1.16); phosphoribosylanthranilate isomerase (EC 5.3.1.24). Genes: priA (BKG84_21410, A0A1S1LWG5)
  1-(5-phospho-beta-D-ribosyl)-5-[(5-phospho-beta-D-ribosylamino)methylideneamino]imidazole-4-carboxamide = 5-[(5-phospho-1-deoxy-D-ribulos-1-ylimino)methylamino]-1-(5-phospho-beta-D-ribosyl)imidazole-4-carboxamide [RHEA:15469]
  N-(5-phospho-beta-D-ribosyl)anthranilate = 1-(2-carboxyphenylamino)-1-deoxy-D-ribulose 5-phosphate [RHEA:21540]
Step 5 of 9: imidazole glycerol-phosphate synthase (EC 4.3.2.10). Genes: hisF (BKG84_21400, A0A1S1M1X5)
  5-[(5-phospho-1-deoxy-D-ribulos-1-ylimino)methylamino]-1-(5-phospho-beta-D-ribosyl)imidazole-4-carboxamide + L-glutamine = D-erythro-1-(imidazol-4-yl)glycerol 3-phosphate + 5-amino-1-(5-phospho-beta-D-ribosyl)imidazole-4-carboxamide + L-glutamate + H(+) [RHEA:24793]
Step 5 of 9: imidazole glycerol-phosphate synthase (EC 4.3.2.10); glutaminase (EC 3.5.1.2). Genes: hisH (BKG84_21415, A0A1S1M0J3)
  5-[(5-phospho-1-deoxy-D-ribulos-1-ylimino)methylamino]-1-(5-phospho-beta-D-ribosyl)imidazole-4-carboxamide + L-glutamine = D-erythro-1-(imidazol-4-yl)glycerol 3-phosphate + 5-amino-1-(5-phospho-beta-D-ribosyl)imidazole-4-carboxamide + L-glutamate + H(+) [RHEA:24793]
  L-glutamine + H2O = L-glutamate + NH4(+) [RHEA:15889]
Step 6 of 9: imidazoleglycerol-phosphate dehydratase (EC 4.2.1.19). Genes: hisB (BKG84_21420, A0A1S1LZE7)
  D-erythro-1-(imidazol-4-yl)glycerol 3-phosphate = 3-(imidazol-4-yl)-2-oxopropyl phosphate + H2O [RHEA:11040]
Step 7 of 9: histidinol-phosphate transaminase (EC 2.6.1.9). Genes: hisC (BKG84_21425, A0A1S1LZW9)
  L-histidinol phosphate + 2-oxoglutarate = 3-(imidazol-4-yl)-2-oxopropyl phosphate + L-glutamate [RHEA:23744]
Step 8 of 9: histidinol-phosphatase (EC 3.1.3.15). Genes: BKG84_18525 (A0A1S1MB48)
  L-histidinol phosphate + H2O = L-histidinol + phosphate [RHEA:14465]
Step 9 of 9: histidinol dehydrogenase (EC 1.1.1.23). Genes: hisD (BKG84_21430, A0A1S1M2P4)
  L-histidinol + 2 NAD(+) + H2O = L-histidine + 2 NADH + 3 H(+) [RHEA:20641]
